# Cell wall organisation > cutin and suberin > cuticular lipid formation > monoacylglyceryl ester monomer biosynthesis > cutin sn-glycerol-3-phosphate acyltransferase

Organism: Zostera marina
Source: MapMan bin assignment (PLAZA 5.0)

Genes assigned to this bin (2):
- Zosma02g00290
- Zosma01g40870

Identifier: 21.9.1.5.1
Parent bin: Cell wall organisation > cutin and suberin > cuticular lipid formation > monoacylglyceryl ester monomer biosynthesis
